N-acetylneuraminate metabolism in Pustulibacterium marinum

Class: Amino-sugar metabolism. Proteins placed by automatic annotation (unreviewed entries).

Member: N-acylneuraminate cytidylyltransferase (EC 2.7.7.43). Genes: SAMN05216480_11046 (A0A1I7HMJ8)
  an N-acylneuraminate + CTP = a CMP-N-acyl-beta-neuraminate + diphosphate [RHEA:11344]
